A KEGG organism pathway
Organism: Hydrogenimonas cancrithermarum (Prokaryotes > Bacteria > Campylobacterota > Hydrogenimonas)
Derived from the reference map by orthology, which does not show that the pathway is active here.

[Reaction sequence 1 (genes listed for only part of it)]
1) 3-Phospho-D-glycerate => 3-Phosphonooxypyruvate. 3-Phospho-D-glycerate + NAD+ <=> 3-Phosphonooxypyruvate + NADH + H+ (R01513, EC 1.1.1.95). Catalysed by D-3-phosphoglycerate dehydrogenase / 2-oxoglutarate reductase: serA (HCR_21620).
2) 3-Phosphonooxypyruvate => O-Phospho-L-serine. Reaction R04173. No gene is listed for this step.
3) O-Phospho-L-serine => L-Serine. O-Phospho-L-serine + H2O <=> L-Serine + Orthophosphate (R00582, EC 3.1.3.3). Catalysed by phosphoserine phosphatase: serB (HCR_19120).

[Reaction sequence 2 (genes listed for only part of it)]
1) Formaldehyde => Glycerone. Reaction R01440. No gene is listed for this step.
2) Glycerone => Glycerone phosphate. Reaction R01011. No gene is listed for this step.
3) Glycerone phosphate <=> D-Fructose 1,6-bisphosphate. D-Fructose 1,6-bisphosphate <=> Glycerone phosphate + D-Glyceraldehyde 3-phosphate (R01068, EC 4.1.2.13). Catalysed by fructose-bisphosphate aldolase, class II: fbaA (HCR_20890); fructose-bisphosphate aldolase / 6-deoxy-5-ketofructose 1-phosphate synthase: HCR_00780.
4) D-Fructose 1,6-bisphosphate => D-Fructose 6-phosphate. D-Fructose 1,6-bisphosphate + H2O <=> D-Fructose 6-phosphate + Orthophosphate (R00762, EC 3.1.3.11). Catalysed by fructose-1,6-bisphosphatase I: fbp (HCR_22470).

[Further reactions]
Glycine => L-Serine. 5,10-Methylenetetrahydrofolate + Glycine + H2O <=> Tetrahydrofolate + L-Serine (R00945, EC 2.1.2.1). Catalysed by glycine hydroxymethyltransferase: glyA (HCR_06030).
2-Phospho-D-glycerate <=> Phosphoenolpyruvate. 2-Phospho-D-glycerate <=> Phosphoenolpyruvate + H2O (R00658, EC 4.2.1.11). Catalysed by enolase 1/2/3: eno_1 (HCR_00870), eno_2 (HCR_11740), eno_3 (HCR_12910).
Oxaloacetate => (S)-Malate. (S)-Malate + NAD+ <=> Oxaloacetate + NADH + H+ (R00342, EC 1.1.1.37). Catalysed by malate dehydrogenase: mdh (HCR_04820).
Acetate <=> Acetyl phosphate. ATP + Acetate <=> ADP + Acetyl phosphate (R00315, EC 2.7.2.1). Catalysed by acetate kinase: ackA (HCR_21770).
Acetyl phosphate <=> Acetyl-CoA. Acetyl-CoA + Orthophosphate <=> CoA + Acetyl phosphate (R00230, EC 2.3.1.8). Catalysed by phosphate acetyltransferase: pta (HCR_21760).
Acetate <=> Acetyl-CoA. ATP + Acetate + CoA <=> AMP + Diphosphate + Acetyl-CoA (R00235, EC 6.2.1.1). Catalysed by acetyl-CoA synthetase: acsA_1 (HCR_00610), acsA_2 (HCR_20500).
(2R)-3-Sulfolactate => 3-Sulfopyruvate. (2R)-3-Sulfolactate + NAD+ <=> 3-Sulfopyruvate + NADH + H+ (R07136, EC 1.1.1.37). Catalysed by malate dehydrogenase: mdh.
D-Fructose 6-phosphate => D-Fructose 1,6-bisphosphate. ATP + D-Fructose 6-phosphate <=> ADP + D-Fructose 1,6-bisphosphate (R00756, EC 2.7.1.11). Catalysed by 6-phosphofructokinase 1: pfkA (HCR_00480).
L-Serine => 5,10-Methylenetetrahydromethanopterin. L-Serine + 5,6,7,8-Tetrahydromethanopterin <=> 5,10-Methylenetetrahydromethanopterin + Glycine + H2O (R09099, EC 2.1.2.1). Catalysed by glycine hydroxymethyltransferase: glyA.
2-Phospho-D-glycerate <=> 3-Phospho-D-glycerate (R01518, EC 5.4.2.11, 5.4.2.12). Catalysed by 2,3-bisphosphoglycerate-dependent phosphoglycerate mutase: gpmA (HCR_21830); 2,3-bisphosphoglycerate-independent phosphoglycerate mutase: gpmI (HCR_10020).
CO2 => Formate. Formate + NADP+ <=> CO2 + NADPH + H+ (R00134, EC 1.17.1.10). Catalysed by formate dehydrogenase (NADP+) beta subunit: sfrB (HCR_15980).
Formate => CO2. Formate + NAD+ <=> H+ + CO2 + NADH (R00519, EC 1.17.1.9). Catalysed by formate dehydrogenase major subunit: HCR_10710.
Acetyl-CoA => Pyruvate. 2 Reduced ferredoxin + Acetyl-CoA + CO2 + 2 H+ <=> 2 Oxidized ferredoxin + Pyruvate + CoA (R01196, EC 1.2.7.1). Catalysed by pyruvate ferredoxin oxidoreductase alpha subunit: porA (HCR_11110); pyruvate ferredoxin oxidoreductase beta subunit: HCR_11100; pyruvate ferredoxin oxidoreductase delta subunit: porD (HCR_11120); pyruvate ferredoxin oxidoreductase gamma subunit: HCR_11130.
Pyruvate => Phosphoenolpyruvate. ATP + Pyruvate + H2O <=> AMP + Phosphoenolpyruvate + Orthophosphate (R00199, EC 2.7.9.2). Catalysed by pyruvate, water dikinase: HCR_00760.

[Compounds on the reference map, across all species]
CO2; Pyruvate; Acetyl-CoA; Acetate; Oxaloacetate; Glycine; Glyoxylate; Formate; L-Serine; Formaldehyde; Phosphoenolpyruvate; L-Tyrosine; D-Fructose 6-phosphate; Tetrahydrofolate; Glycerone phosphate; D-Glyceraldehyde 3-phosphate; Methanol; 5,10-Methylenetetrahydrofolate; (S)-Malate; Hydroxypyruvate; Glycerone; 3-Phospho-D-glycerate; D-Ribulose 5-phosphate; Methylamine; Acetyl phosphate; D-Xylulose 5-phosphate; CO; D-Glycerate; 2-Oxoadipate; D-Fructose 1,6-bisphosphate; Tyramine; Dimethylamine; Trimethylamine; Sulfoacetaldehyde; 2-Phospho-D-glycerate; Methanofuran; Coenzyme F420; Formylmethanofuran; O-Phospho-L-serine; S-Formylglutathione; N-Methyl-L-glutamate; Reduced coenzyme F420; Trimethylamine N-oxide; 5,6,7,8-Tetrahydromethanopterin; 5-Formyl-5,6,7,8-tetrahydromethanopterin; Methane; 3-Phosphonooxypyruvate; Coenzyme M; 2-(Methylthio)ethanesulfonate; 5,10-Methenyltetrahydromethanopterin; L-Malyl-CoA; 5,10-Methylenetetrahydromethanopterin; 5-Methyl-5,6,7,8-tetrahydromethanopterin; Coenzyme B; 5-Amino-6-(1-D-ribitylamino)uracil; Coenzyme M 7-mercaptoheptanoylthreonine-phosphate heterodisulfide; 3-Sulfopyruvate; D-arabino-Hex-3-ulose 6-phosphate; (2R)-O-Phospho-3-sulfolactate; (2R)-3-Sulfolactate; S-(Hydroxymethyl)glutathione; (R)-(Homo)2-citrate; 2-Oxopimelate; 2-Oxosuberate; 7-Oxoheptanoic acid; 7-Mercaptoheptanoic acid; 7-Mercaptoheptanoylthreonine; (-)-threo-Iso(homo)2-citrate; (R)-(Homo)3-citrate; (-)-threo-Iso(homo)3-citrate; 5-Methyl-H4SPT; Tetrahydrosarcinapterin; Coenzyme F420-3; Coenzyme F420-1; Coenzyme F420-0; 7,8-Didemethyl-8-hydroxy-5-deazariboflavin; (2S)-Lactyl-2-diphospho-5'-guanosine; (2S)-2-Phospholactate; cis-(Homo)2-aconitate; cis-(Homo)3-aconitate; gamma-Glutamyltyramine; (5-Formylfuran-3-yl)methyl phosphate; [5-(Aminomethyl)furan-3-yl]methyl phosphate; [5-(Aminomethyl)furan-3-yl]methyl diphosphate; (4-{4-[2-(gamma-L-Glutamylamino)ethyl]phenoxymethyl}furan-2-yl)methanamine; 5-Amino-5-(4-hydroxybenzyl)-6-(D-ribitylimino)-5,6-dihydrouracil; Dehydro coenzyme F420-0; Enolpyruvoyl-2-diphospho-5'-guanosine

This pathway is Methane metabolism - Hydrogenimonas cancrithermarum.
KEGG pathway hcj00680
Class: Metabolism > Energy metabolism

Methane is metabolized principally by methanotrophs and methanogens in the global carbon cycle. Methanotrophs consume methane as the only source of carbon, while methanogens produce methane as a metabolic byproduct. Methylotrophs, which are microorganisms that can obtain energy for growth by oxidizing one-carbon compounds, such as methanol and methane, are situated between methanotrophs and methanogens. Methanogens can obtain energy for growth by converting a limited number of substrates to methane under anaerobic conditions. Three types of methanogenic pathways are known: CO2 to methane, methanol to methane, and acetate to methane. Methanogens use 2-mercaptoethanesulfonate (CoM; coenzyme M) as the terminal methyl carrier in methanogenesis and have four enzymes for CoM biosynthesis. Coenzyme B-Coenzyme M heterodisulfide reductase (Hdr), requiring for the final reaction steps of methanogenic pathway, is divided into two types: cytoplasmic HdrABC in most methanogens and membrane-bound HdrED in Methanosarcina species. In methanotrophs and methyltrophs methane is oxidized to form formaldehyde, which is at the diverging point for further oxidation to CO2 for energy source and assimilation for biosynthesis. There are three pathways that convert formaldehyde to C2 or C3 compounds: serine pathway, ribulose monophosphate pathway, and xylulose monophosphate pathway. The first two pathways are found in prokaryotes and the third is found in yeast. As a special case of methylotrophs, various amines can be used as carbon sources in trimethylamine metabolism.

[Related pathways]
Glycolysis / Gluconeogenesis; Pentose phosphate pathway; Glycine, serine and threonine metabolism; Lysine biosynthesis; Glyoxylate and dicarboxylate metabolism; Other carbon fixation pathways; Riboflavin metabolism; Folate biosynthesis; Nitrogen metabolism; Sulfur metabolism
